Path2Models BMID000000142142: Biotin metabolism
Organism: Polaribacter sp. MED152
10 reactions and 7 genes.
The model assigns no subsystems; reactions are grouped by the KEGG pathway of their KEGG reaction, so a group may be only a fragment of its pathway. Arrows are two-way because the pipeline did not curate directions.

reaction | equation | compartment | EC | gene rule | PMID
MNXR48741_i: Biotinyl-5'-AMP:apo-[carboxylase] ligase (AMP-forming) | H(+) + AMP + Holo-[carboxylase] <=> biotinyl-5'-AMP + Apo-[carboxylase] | intracellular | 6.3.4.10, 6.3.4.11, 6.3.4.15, 6.3.4.9 | MED152_12934 | -
MNXR934_i: biotin:CoA ligase (AMP-forming) | H(+) + ATP + biotin <=> diphosphate(3-) + biotinyl-5'-AMP | intracellular | 6.2.1.11, 6.3.4.10, 6.3.4.11, 6.3.4.15, 6.3.4.9 | MED152_12934 | -
MNXR61368_i: 3-hydroxyglutaryl-[acp]-methyl-ester:NADP+ oxidoreductase | H(+) + NADPH + 3-Ketoglutaryl-[acp] methyl ester <=> NADP(+) + 3-Hydroxyglutaryl-[acp] methyl ester | intracellular | 1.1.1.100 | MED152_02235 or MED152_09810 or MED152_12774 | -
MNXR61369_i: 3-hydroxyglutaryl-[acp]-methyl-ester hydro-lyase | H2O + Enoylglutaryl-[acp] methyl ester <=> 3-Hydroxyglutaryl-[acp] methyl ester | intracellular | 4.2.1.59 | MED152_08600 | -
MNXR61370_i: glutaryl-[acp]-methyl-ester:NADP+ oxidoreductase | H(+) + NADPH + Enoylglutaryl-[acp] methyl ester <=> NADP(+) + Glutaryl-[acp] methyl ester | intracellular | 1.3.1.10 | MED152_13264 | -
MNXR61371_i: glutaryl-[acp]-methyl-ester:malonyl-[acyl-carrier protein] C-acyltransferase (decarboxylating) | CO(2) + holo-[acyl-carrier protein] + 3-Ketopimeloyl-[acp] methyl ester <=> carboxyacetyl-[acyl-carrier protein] + Glutaryl-[acp] methyl ester | intracellular | 2.3.1.179, 2.3.1.41 | MED152_08165 | -
MNXR61367_i: malonyl-[acyl-carrier protein]-methyl-ester:malonyl-[acyl-carrier protein] C-acyltransferase | CO(2) + holo-[acyl-carrier protein] + 3-Ketoglutaryl-[acp] methyl ester <=> carboxyacetyl-[acyl-carrier protein] + Malonyl-[acp] methyl ester | intracellular | 2.3.1.179, 2.3.1.41 | MED152_08165 | -
MNXR61372_i: 3-hydroxypimeloyl-[acp]-methyl-ester:NADP+ oxidoreductase | H(+) + NADPH + 3-Ketopimeloyl-[acp] methyl ester <=> NADP(+) + 3-Hydroxypimeloyl-[acp] methyl ester | intracellular | 1.1.1.100 | MED152_02235 or MED152_09810 or MED152_12774 | -
MNXR61373_i: 3-hydroxypimeloyl-[acp]-methyl-ester hydro-lyase | H2O + Enoylpimeloyl-[acp] methyl ester <=> 3-Hydroxypimeloyl-[acp] methyl ester | intracellular | 4.2.1.59 | MED152_08600 | -
MNXR61374_i: pimelyl-[acyl-carrier protein]-methyl-ester:NADP+ oxidoreductase | H(+) + NADPH + Enoylpimeloyl-[acp] methyl ester <=> Pimelyl-[acyl-carrier protein] methyl ester + NADP(+) | intracellular | 1.3.1.10 | MED152_13264 | -